mixed acid fermentation

Organism: Listeria monocytogenes 10403S
Source: 10403s_RastCyc 1.0.2.1
This pathway was predicted computationally in this organism.

Identifier: FERMENTATION-PWY
Synonyms: fermentation
Pathway class: Fermentation
Linked pathways: phosphoenolpyruvate -> glycolysis I
Evidence: computational

Reaction steps:
1. H+ + phosphoenolpyruvate + ADP <=> ATP + pyruvate (EC 2.7.1.40; PEPDEPHOS-RXN)
   enzyme: Pyruvate kinase (EC 2.7.1.40), encoded by LMRG_01397
2. pyruvate + coenzyme A => formate + acetyl-CoA (EC 2.3.1.54; PYRUVFORMLY-RXN)
   enzyme: FIG003971: Pyruvate formate-lyase (EC 2.3.1.54), encoded by LMRG_00858, LMRG_01064
3. phosphoenolpyruvate + bicarbonate => phosphate + oxaloacetate (EC 4.1.1.31; PEPCARBOX-RXN)
   no enzyme is linked to this step in the database
4. oxaloacetate + acetyl-CoA + H2O => H+ + citrate + coenzyme A (EC 2.3.3.1; CITSYN-RXN)
   enzyme: Citrate synthase (si) (EC 2.3.3.1), encoded by LMRG_01400
   follows step 2
5. citrate => cis-aconitate + H2O (EC 4.2.1.3; ACONITATEDEHYDR-RXN)
   enzyme: Aconitate hydratase, encoded by citB (LMRG_01325); evidence: PMID 16352834
6. cis-aconitate + H2O => D-threo-isocitrate (EC 4.2.1.3; ACONITATEHYDR-RXN)
   enzyme: Aconitate hydratase, encoded by citB (LMRG_01325); evidence: PMID 16352834
7. D-threo-isocitrate + NADP+ => 2-oxoglutarate + CO2 + NADPH (EC 1.1.1.42; ISOCITDEH-RXN)
   enzyme: FIG000600: Isocitrate dehydrogenase [NADP] (EC 1.1.1.42), encoded by LMRG_01401
8. H+ + oxaloacetate + NADH <=> (S)-malate + NAD+ (EC 1.1.1.37; MALATE-DEH-RXN)
   enzyme: malate dehydrogenase, encoded by ldh (LMRG_02632); evidence: computational, PMID 15189570
   follows step 3
9. (S)-malate => fumarate + H2O (EC 4.2.1.2; FUMHYDR-RXN)
   enzyme: Fumarate hydratase class II (EC 4.2.1.2), encoded by LMRG_01607
10. fumarate [in] + a menaquinol => succinate [in] + a menaquinone (EC 1.3.5.4; R601-RXN; location: inner membrane (sensu Gram-negative Bacteria))
   enzyme: fumarate reductase, encoded by LMRG_01172; evidence: computational, PMID 15189570
11. H+ + NADH + acetyl-CoA <=> NAD+ + coenzyme A + acetaldehyde (EC 1.2.1.10; ACETALD-DEHYDROG-RXN)
   enzyme: Acetaldehyde dehydrogenase, encoded by lap (LMRG_01332); evidence: experimental, PMID 20507888
   follows step 2
12. acetaldehyde + NADH + H+ <=> ethanol + NAD+ (EC 1.1.1.1; ALCOHOL-DEHYDROG-RXN)
   enzyme: FIG033980: Alcohol dehydrogenase (EC 1.1.1.1), encoded by LMRG_00617, LMRG_00461
   enzyme: Alcohol dehydrogenase, encoded by lap (LMRG_01332); evidence: experimental, PMID 20507888
13. phosphate + acetyl-CoA <=> acetylphosphate + coenzyme A (EC 2.3.1.8; PHOSACETYLTRANS-RXN)
   enzyme: Phosphate acetyltransferase (EC 2.3.1.8), encoded by LMRG_01256
   follows step 2
14. ADP + acetylphosphate => ATP + acetate (EC 2.7.2.1; ACETATEKIN-RXN)
   enzyme: FIG067248: Acetate kinase (EC 2.7.2.1), encoded by LMRG_01386
   enzyme: Propionate kinase, propanediol utilization (EC 2.7.2.1), encoded by LMRG_00611
15. H+ + formate => CO2 + H2 (FHLMULTI-RXN)
   enzyme: formate hydrogenlyase complex, encoded by LMRG_02681; evidence: computational, PMID 15189570
   follows step 2
16. H+ + NADH + pyruvate => NAD+ + (R)-lactate (EC 1.1.1.28; DLACTDEHYDROGNAD-RXN)
   enzyme: D-lactate dehydrogenase, encoded by LMRG_02329; evidence: computational, PMID 15189570
   follows step 1

Genes (18): LMRG_01397, LMRG_00858, LMRG_01064, LMRG_01400, citB, LMRG_01401, ldh, LMRG_01607, LMRG_01172, lap, LMRG_00617, LMRG_00461, LMRG_01256, LMRG_01386, LMRG_00611, LMRG_02681, LMRG_02329, LMRG_02695
